N(7)-methylguanine-tRNA biosynthesis in Paraburkholderia silviterrae

Class: tRNA modification. Proteins placed by automatic annotation (unreviewed entries).

Member: tRNA (guanine(46)-N(7))-methyltransferase (EC 2.1.1.33). Genes: trmB (EYW47_08890, A0A4R5MDU0)
  guanosine(46) in tRNA + S-adenosyl-L-methionine = N(7)-methylguanosine(46) in tRNA + S-adenosyl-L-homocysteine [RHEA:42708]
